A KEGG organism pathway
Organism: Candidatus Sulfurimonas baltica (Prokaryotes > Bacteria > Campylobacterota > Sulfurimonas)
Genes are placed on KEGG's reference pathway by orthology. The organism may not use every step.

[Genes]
  HUE88_03475: DNA mismatch repair protein [K03555]
  HUE88_08535: endonuclease MutS2 [K07456]
  HUE88_03415: ATP-dependent helicase [K03657; EC 5.6.2.4]
  HUE88_08680: ATP-dependent helicase [K03657; EC 5.6.2.4]
  HUE88_10855: UvrD-helicase domain-containing protein [K03657; EC 5.6.2.4]
  HUE88_09015: exodeoxyribonuclease VII large subunit [K03601; EC 3.1.11.6]
  xseB (HUE88_08495): exodeoxyribonuclease VII small subunit [K03602; EC 3.1.11.6]
  HUE88_01490: 3'-5' exonuclease [K10857; EC 3.1.11.-]
  HUE88_10050: 3'-5' exoribonuclease [K10857; EC 3.1.11.-]
  recJ (HUE88_13620): single-stranded-DNA-specific exonuclease RecJ [K07462; EC 3.1.-.-]
  HUE88_10195: single-stranded DNA-binding protein [K03111]
  dnaE (HUE88_07675): DNA polymerase III subunit alpha [K02337; EC 2.7.7.7]
  HUE88_00010: DNA polymerase III subunit beta [K02338; EC 2.7.7.7]
  HUE88_02410: DNA polymerase III subunit gamma/tau [K02343; EC 2.7.7.7]
  HUE88_02290: DNA polymerase III subunit delta [K02340; EC 2.7.7.7]
  HUE88_10130: DNA polymerase III subunit delta' [K02341; EC 2.7.7.7]
  HUE88_02215: 3'-5' exonuclease [K02342; EC 2.7.7.7]
  HUE88_03290: 3'-5' exonuclease [K02342; EC 2.7.7.7]
  HUE88_06245: DUF3820 family protein [K02342; EC 2.7.7.7]
  ligA (HUE88_03945): NAD-dependent DNA ligase LigA [K01972; EC 6.5.1.2]
  HUE88_03355: Dam family site-specific DNA-(adenine-N6)-methyltransferase [K06223; EC 2.1.1.72]

The pathway described above: Mismatch repair - Candidatus Sulfurimonas baltica
KEGG pathway sbal03430
Class: Genetic Information Processing > Replication and repair
